# Biotin metabolism - Aegilops tauschii (wheat D)
KEGG pathway ats00780
Organism: Aegilops tauschii (wheat D) (Eukaryotes > Plants > Monocots > Grass family)
Genes are placed on KEGG's reference pathway by orthology. The organism may not use every step.
Class: Metabolism > Metabolism of cofactors and vitamins

Biotin (vitamin H or vitamin B7) is the essential cofactor of biotin-dependent carboxylases, such as pyruvate carboxylase and acetyl-CoA carboxylase. Mammals cannot synthesize biotin, while in bacteria, fungi, and plants it is synthesized from pimelate thioester through different pathways. In E. coli and many organisms, pimelate thioester is derived from malonyl-ACP. The pathway starts with the methylation to malonyl-ACP methyl ester, followed by the fatty acid chain elongation cycle to form pimeloyl-ACP methyl ester, which is then demethylated to form pimeloyl-ACP. Pimeloyl-ACP is converted to biotin through the final four steps in the biotin bicyclic ring assembly, which are conserved among biotin-producing organisms. In B. subtilis, biotin is derived from pimeloyl-ACP formed by oxidative cleavage of long-chain acyl-ACPs. Some bacteria synthesize biotin from pimeloyl-CoA derived from pimelate. Biotin is covalently attached to biotin-dependent carboxylase by biotin protein ligase, also known as holocarboxylase synthase in mammals, to form an active holocarboxylase. After degradation of the biotinylated carboxylase into biocytin, it is further degraded by biotinidase to release free biotin, which is recycled in holocarboxylase synthesis. Biotin is catabolized by beta-oxidation of the valeric acid side chain or oxidation of sulfur in the heterocyclic ring.

[Biotin biosynthesis, pimeloyl-ACP/CoA => biotin (module M00123, complete in this genome)]
(1) Pimeloyl-[acyl-carrier protein] => 8-Amino-7-oxononanoate. Pimeloyl-[acyl-carrier protein] + L-Alanine <=> 8-Amino-7-oxononanoate + Acyl-carrier protein + CO2 (R10124, EC 2.3.1.47). Catalysed by 8-amino-7-oxononanoate synthase: 109735235.
(2) New starting compound: Pimeloyl-CoA => 8-Amino-7-oxononanoate. Pimeloyl-CoA + L-Alanine <=> 8-Amino-7-oxononanoate + CoA + CO2 (R03210, EC 2.3.1.47). Catalysed by 8-amino-7-oxononanoate synthase: 109735235.
(3) 8-Amino-7-oxononanoate => 7,8-Diaminononanoate. S-Adenosyl-L-methionine + 8-Amino-7-oxononanoate <=> S-Adenosyl-4-methylthio-2-oxobutanoate + 7,8-Diaminononanoate (R03231, EC 2.6.1.62). Catalysed by bifunctional dethiobiotin synthetase / spermidine---8-amino-7-oxononanoate transaminase: 109759698.
(4) 7,8-Diaminononanoate => Dethiobiotin. ATP + 7,8-Diaminononanoate + CO2 <=> ADP + Orthophosphate + Dethiobiotin (R03182, EC 6.3.3.3). Catalysed by bifunctional dethiobiotin synthetase / spermidine---8-amino-7-oxononanoate transaminase: 109759698.
(5) Dethiobiotin => Biotin. Dethiobiotin + Sulfur donor + 2 S-Adenosyl-L-methionine + 2 e- + 2 H+ <=> Biotin + 2 L-Methionine + 2 5'-Deoxyadenosine (R01078, EC 2.8.1.6). Catalysed by biotin synthase: 109784222.

[Pimeloyl-ACP biosynthesis, BioC-BioH pathway, malonyl-ACP => pimeloyl-ACP (module M00572, partly present)]
(1) Malonyl-[acyl-carrier protein] => Malonyl-[acp] methyl ester. Reaction R09543. No gene is listed for this step.
(2) Malonyl-[acp] methyl ester => 3-Ketoglutaryl-[acp] methyl ester. Malonyl-[acp] methyl ester + Malonyl-[acyl-carrier protein] <=> 3-Ketoglutaryl-[acp] methyl ester + CO2 + Acyl-carrier protein (R10115, EC 2.3.1.179). Catalysed by 3-oxoacyl-[acyl-carrier-protein] synthase II: 109747300, 109752735, 109741331, 109782457, 109758063, 109733888, 109772431.
(3) 3-Ketoglutaryl-[acp] methyl ester => 3-Hydroxyglutaryl-[acp] methyl ester. 3-Ketoglutaryl-[acp] methyl ester + NADPH + H+ <=> 3-Hydroxyglutaryl-[acp] methyl ester + NADP+ (R10116, EC 1.1.1.100). Catalysed by 3-oxoacyl-[acyl-carrier protein] reductase: 109777613, 109779150, 109741677, 109741688, 109783977, 109782171, 109743774, 109753388, 109755486, 109758636, 109773627, 109768910.
(4) 3-Hydroxyglutaryl-[acp] methyl ester => Enoylglutaryl-[acp] methyl ester. 3-Hydroxyglutaryl-[acp] methyl ester <=> Enoylglutaryl-[acp] methyl ester + H2O (R10117, EC 4.2.1.59). Catalysed by 3-hydroxyacyl-[acyl-carrier-protein] dehydratase: 109746058.
(5) Enoylglutaryl-[acp] methyl ester => Glutaryl-[acp] methyl ester. Enoylglutaryl-[acp] methyl ester + NADPH + H+ <=> Glutaryl-[acp] methyl ester + NADP+ (R10118, EC 1.3.1.10). Catalysed by enoyl-[acyl-carrier protein] reductase I: 109775828, 109748461.
(6) Glutaryl-[acp] methyl ester => 3-Ketopimeloyl-[acp] methyl ester. Glutaryl-[acp] methyl ester + Malonyl-[acyl-carrier protein] <=> 3-Ketopimeloyl-[acp] methyl ester + CO2 + Acyl-carrier protein (R10119, EC 2.3.1.179). Catalysed by 3-oxoacyl-[acyl-carrier-protein] synthase II: 109747300, 109752735, 109741331, 109782457, 109758063, 109733888, 109772431.
(7) 3-Ketopimeloyl-[acp] methyl ester => 3-Hydroxypimeloyl-[acp] methyl ester. 3-Ketopimeloyl-[acp] methyl ester + NADPH + H+ <=> 3-Hydroxypimeloyl-[acp] methyl ester + NADP+ (R10120, EC 1.1.1.100). Catalysed by 3-oxoacyl-[acyl-carrier protein] reductase: 109777613, 109779150, 109741677, 109741688, 109783977, 109782171, 109743774, 109753388, 109755486, 109758636, 109773627, 109768910.
(8) 3-Hydroxypimeloyl-[acp] methyl ester => Enoylpimeloyl-[acp] methyl ester. 3-Hydroxypimeloyl-[acp] methyl ester <=> Enoylpimeloyl-[acp] methyl ester + H2O (R10121, EC 4.2.1.59). Catalysed by 3-hydroxyacyl-[acyl-carrier-protein] dehydratase: 109746058.
(9) Enoylpimeloyl-[acp] methyl ester => Pimeloyl-[acyl-carrier protein] methyl ester. Enoylpimeloyl-[acp] methyl ester + NADPH + H+ <=> Pimeloyl-[acyl-carrier protein] methyl ester + NADP+ (R10122, EC 1.3.1.10). Catalysed by enoyl-[acyl-carrier protein] reductase I: 109775828, 109748461.
(10) Pimeloyl-[acyl-carrier protein] methyl ester => Pimeloyl-[acyl-carrier protein]. Reaction R09725. No gene is listed for this step.

[Further reactions]
* 8-Amino-7-(carboxyamino)nonanoate => Dethiobiotin. 8-Amino-7-(carboxyamino)nonanoate + ATP <=> Dethiobiotin + ADP + Orthophosphate (R12934, EC 6.3.3.3). Catalysed by bifunctional dethiobiotin synthetase / spermidine---8-amino-7-oxononanoate transaminase: 109759698.
* 8-Amino-7-oxononanoate => 7,8-Diaminononanoate. Spermidine + 8-Amino-7-oxononanoate <=> N-(3-Aminopropyl)-4-aminobutanal + 7,8-Diaminononanoate (R13517, EC 2.6.1.127). Catalysed by bifunctional dethiobiotin synthetase / spermidine---8-amino-7-oxononanoate transaminase: 109759698.
* Biotin => Biotinyl-5'-AMP. ATP + Biotin <=> Diphosphate + Biotinyl-5'-AMP (R01074, EC 6.3.4.10, 6.3.4.11, 6.3.4.15, 6.3.4.9). Catalysed by biotin---protein ligase: 109776075.
* Biotinyl-5'-AMP => Holo-[carboxylase]. Biotinyl-5'-AMP + Apo-[carboxylase] <=> AMP + Holo-[carboxylase] (R05145, EC 6.3.4.10, 6.3.4.11, 6.3.4.15, 6.3.4.9). Catalysed by biotin---protein ligase: 109776075.

[Compounds on the reference map, across all species]
L-Lysine; Urea; Biotin; 7,8-Diaminononanoate; Pimeloyl-CoA; 8-Amino-7-oxononanoate; Malonyl-[acyl-carrier protein]; Biotinyl-CoA; Dethiobiotin; Pimelate; Biocytin; Biotinyl-5'-AMP; Holo-[carboxylase]; Malonyl-[acp] methyl ester; Pimeloyl-[acyl-carrier protein]; Pimeloyl-[acyl-carrier protein] methyl ester; 3-Ketoglutaryl-[acp] methyl ester; 3-Hydroxyglutaryl-[acp] methyl ester; Enoylglutaryl-[acp] methyl ester; Glutaryl-[acp] methyl ester; 3-Ketopimeloyl-[acp] methyl ester; 3-Hydroxypimeloyl-[acp] methyl ester; Enoylpimeloyl-[acp] methyl ester; Bisnorbiotin; Tetranorbiotin; Biotin sulfoxide; Biotin sulfone; Long-chain acyl-[acyl-carrier protein]; 8-Amino-7-(carboxyamino)nonanoate

[Modules complete in this genome]
* Biotin biosynthesis, pimeloyl-ACP/CoA => biotin (M00123)

[Related pathways]
* Fatty acid biosynthesis; Lysine degradation; Tropane, piperidine and pyridine alkaloid biosynthesis
